Organism: Tarenaya hassleriana
Source: MapMan bin assignment (PLAZA 5.0)

Genes assigned to this bin (5):
THA.LOC104810522, THA.LOC104815525, THA.LOC104817988, THA.LOC104820296, THA.LOC104821779

MapMan bin: Cell cycle organisation > mitosis and meiosis > chromosome segregation > microtubule destabilizing motor protein (Kinesin-13)
Identifier: 13.3.2.4
Parent bin: Cell cycle organisation > mitosis and meiosis > chromosome segregation
